MapMan bin: Secondary metabolism > terpenoids > carotenoid biosynthesis > xanthophylls > violaxanthin de-epoxidase (VDE)
Species: Oryza brachyantha
Database: MapMan bin assignment (PLAZA 5.0)
Identifier: 9.1.6.2.2
Parent bin: Secondary metabolism > terpenoids > carotenoid biosynthesis > xanthophylls

Genes assigned to this bin (1):
- LOC102708144 (violaxanthin de-epoxidase, chloroplastic)
